L-methionine biosynthesis via de novo pathway in Micromonospora matsumotoense

Class: Amino-acid biosynthesis. Proteins placed by automatic annotation (unreviewed entries).

Sub-pathway: L-homoserine from L-aspartate
Step 1 of 3: aspartate kinase (EC 2.7.2.4). Genes: GA0070216_109213 (A0A1C4ZH94)
  L-aspartate + ATP = 4-phospho-L-aspartate + ADP [RHEA:23776]
Step 2 of 3: aspartate-semialdehyde dehydrogenase (EC 1.2.1.11). Genes: asd (GA0070216_109212, A0A1C4ZH88), asd (GA0070216_11472, A0A1C5A7D0)
  L-aspartate 4-semialdehyde + phosphate + NADP(+) = 4-phospho-L-aspartate + NADPH + H(+) [RHEA:24284]
Step 3 of 3: homoserine dehydrogenase (EC 1.1.1.3). Genes: GA0070216_1347 (A0A1C5AVV0)
  L-homoserine + NAD(+) = L-aspartate 4-semialdehyde + NADH + H(+) [RHEA:15757]
  L-homoserine + NADP(+) = L-aspartate 4-semialdehyde + NADPH + H(+) [RHEA:15761]

Sub-pathway: L-methionine from L-homocysteine (MetE route)
Step 1 of 1: 5-methyltetrahydropteroyltriglutamate--homocysteine S-methyltransferase (EC 2.1.1.14). Genes: metE (GA0070216_13122, A0A1C5AVA0)
  5-methyltetrahydropteroyltri-L-glutamate + L-homocysteine = tetrahydropteroyltri-L-glutamate + L-methionine [RHEA:21196]

Sub-pathway: L-methionine from L-homocysteine (MetH route)
Step 1 of 1: methionine synthase (EC 2.1.1.13). Genes: GA0070216_102171 (A0A1C4V6Y6)
  (6S)-5-methyl-5,6,7,8-tetrahydrofolate + L-homocysteine = (6S)-5,6,7,8-tetrahydrofolate + L-methionine [RHEA:11172]
